Organism: Bordetella genomosp. 8. Proteins placed by automatic annotation (unreviewed entries).

Sub-pathway: malonyl-CoA from acetyl-CoA
Step 1 of 1: biotin carboxylase (EC 6.3.4.14). Genes: CAL12_24865 (A0A1W6YSY8)
  N(6)-biotinyl-L-lysyl-[protein] + hydrogencarbonate + ATP = N(6)-carboxybiotinyl-L-lysyl-[protein] + ADP + phosphate + H(+) [RHEA:13501]
Step 1 of 1: acetyl-CoA carboxytransferase (EC 2.1.3.15). Genes: accA (CAL12_07620, A0A1W6YI23), accD (CAL12_08270, A0A1W6YIA9)
  N(6)-carboxybiotinyl-L-lysyl-[protein] + acetyl-CoA = N(6)-biotinyl-L-lysyl-[protein] + malonyl-CoA [RHEA:54728]

Pathway: malonyl-CoA biosynthesis (lipid metabolism) in Bordetella genomosp. 8.
